Menaquinone biosynthesis in Komagataeibacter sucrofermentans

Class: Quinol/quinone metabolism. Proteins placed by automatic annotation (unreviewed entries).

Sub-pathway: menaquinol from 1,4-dihydroxy-2-naphthoate
Step 2 of 2: demethylmenaquinone methyltransferase (EC 2.1.1.163); 2-methoxy-6-polyprenyl-1,4-benzoquinol methylase (EC 2.1.1.201). Genes: ubiE (CFR77_08320, A0A318R0R2)
  a 2-demethylmenaquinol + S-adenosyl-L-methionine = a menaquinol + S-adenosyl-L-homocysteine + H(+) [RHEA:42640]
  a 2-methoxy-6-(all-trans-polyprenyl)benzene-1,4-diol + S-adenosyl-L-methionine = a 5-methoxy-2-methyl-3-(all-trans-polyprenyl)benzene-1,4-diol + S-adenosyl-L-homocysteine + H(+) [RHEA:28286]
